One carbon pool by folate - Lactobacillus mulieris
KEGG pathway lmul00670
Organism: Lactobacillus mulieris (Prokaryotes > Bacteria > Bacilli > Lactobacillus)
Projected from a reference pathway through KEGG orthologs, so not all of it need apply to this organism.
Only part of this genome's gene assignments is listed here.
Class: Metabolism > Metabolism of cofactors and vitamins

C1-unit interconversion, prokaryotes (module M00140, complete in this genome):
(1) Tetrahydrofolate <=> 5,10-Methylenetetrahydrofolate. 5,10-Methylenetetrahydrofolate + Glycine + H2O <=> Tetrahydrofolate + L-Serine (R00945, EC 2.1.2.1). Catalysed by glycine hydroxymethyltransferase: PUW59_07465.
(2) 5,10-Methylenetetrahydrofolate <=> 5,10-Methenyltetrahydrofolate. 5,10-Methylenetetrahydrofolate + NADP+ <=> 5,10-Methenyltetrahydrofolate + NADPH (R01220, EC 1.5.1.5). Catalysed by methylenetetrahydrofolate dehydrogenase (NADP+) / methenyltetrahydrofolate cyclohydrolase: PUW59_05970.
(3) 5,10-Methenyltetrahydrofolate <=> 10-Formyltetrahydrofolate. 5,10-Methenyltetrahydrofolate + H2O <=> 10-Formyltetrahydrofolate + H+ (R01655, EC 3.5.4.9). Catalysed by methylenetetrahydrofolate dehydrogenase (NADP+) / methenyltetrahydrofolate cyclohydrolase: PUW59_05970.
(4) 10-Formyltetrahydrofolate <=> Tetrahydrofolate. Tetrahydrofolate + Formate + ATP <=> ADP + Orthophosphate + 10-Formyltetrahydrofolate (R00943, EC 6.3.4.3). Catalysed by formate--tetrahydrofolate ligase: PUW59_04035.

Further reactions:
* L-Methionine => S-Adenosyl-L-methionine. Orthophosphate + Diphosphate + S-Adenosyl-L-methionine <=> ATP + L-Methionine + H2O (R00177, EC 2.5.1.6). Catalysed by S-adenosylmethionine synthetase: metK (PUW59_07405).
* 5,10-Methylenetetrahydrofolate <=> Dihydrofolate. dUMP + 5,10-Methylenetetrahydrofolate <=> Dihydrofolate + dTMP (R02101, EC 2.1.1.45). Catalysed by thymidylate synthase: PUW59_05025.
* Dihydrofolate <=> Tetrahydrofolate. Tetrahydrofolate + NAD+ <=> Dihydrofolate + NADH + H+ (R00936, EC 1.5.1.3). Catalysed by dihydrofolate reductase: PUW59_05020.
* Dihydrofolate <=> Tetrahydrofolate. Tetrahydrofolate + NADP+ <=> Dihydrofolate + NADPH + H+ (R00939, EC 1.5.1.3). Catalysed by dihydrofolate reductase: PUW59_05020.
* Folinic acid => 5,10-Methenyltetrahydrofolate. ATP + Folinic acid + H+ <=> ADP + Orthophosphate + 5,10-Methenyltetrahydrofolate (R02301, EC 6.3.3.2). Catalysed by 5-formyltetrahydrofolate cyclo-ligase: PUW59_02515.
* Folate => Tetrahydrofolate. Tetrahydrofolate + 2 NAD+ <=> Folate + 2 NADH + 2 H+ (R00937, EC 1.5.1.3). Catalysed by dihydrofolate reductase: PUW59_05020.
* Folate => Tetrahydrofolate. Tetrahydrofolate + 2 NADP+ <=> Folate + 2 NADPH + 2 H+ (R00940, EC 1.5.1.3). Catalysed by dihydrofolate reductase: PUW59_05020.
* Folate <=> Dihydrofolate. Dihydrofolate + NAD+ <=> Folate + NADH + H+ (R02235, EC 1.5.1.3). Catalysed by dihydrofolate reductase: PUW59_05020.
* Folate <=> Dihydrofolate. Dihydrofolate + NADP+ <=> Folate + NADPH + H+ (R02236, EC 1.5.1.3). Catalysed by dihydrofolate reductase: PUW59_05020.

Modules complete in this genome:
* C1-unit interconversion, prokaryotes (M00140)
